L-lysine biosynthesis via AAA pathway in Haloglomus irregulare

Class: Amino-acid biosynthesis. Proteins placed by automatic annotation (unreviewed entries).

Sub-pathway: L-lysine from L-alpha-aminoadipate (Thermus route)
Step 2 of 5: [amino-group carrier protein]-L-2-aminoadipate 6-kinase (EC 2.7.2.17); [amino-group carrier protein]-L-glutamate 6-kinase (EC 2.7.2.19). Genes: lysZ (DP107_16270, A0A554MWY4)
  [amino-group carrier protein]-C-terminal-N-(1,4-dicarboxybutan-1-yl)-L-glutamine + ATP = [amino-group carrier protein]-C-terminal-N-(1-carboxy-5-phosphooxy-5-oxopentan-1-yl)-L-glutamine + ADP [RHEA:41944]
  [amino-group carrier protein]-C-terminal-gamma-(L-glutamyl)-L-glutamate + ATP = [amino-group carrier protein]-C-terminal-gamma-(5-phospho-L-glutamyl)-L-glutamate + ADP [RHEA:52632]
Step 4 of 5: [amino group carrier protein]-gamma-(L-lysyl)-L-glutamate aminotransferase (EC 2.6.1.118); [amino-group carrier protein]-gamma-(L-ornithyl)-L-glutamate aminotransferase (EC 2.6.1.124). Genes: lysJ (DP107_16275, A0A554MW09)
  [amino-group carrier protein]-C-terminal-gamma-(L-lysyl)-L-glutamate + 2-oxoglutarate = [amino-group carrier protein]-C-terminal-N-(1-carboxy-5-oxopentan-1-yl)-L-glutamine + L-glutamate [RHEA:41952]
  [amino-group carrier protein]-C-terminal-gamma-(L-ornithyl)-L-glutamate + 2-oxoglutarate = [amino-group carrier protein]-C-terminal-gamma-(L-glutamyl-5-semialdehyde)-L-glutamate + L-glutamate [RHEA:52672]
Step 5 of 5: [amino group carrier protein]-lysine hydrolase (EC 3.5.1.130); [amino group carrier protein]-ornithine hydrolase (EC 3.5.1.132). Genes: lysK (DP107_16280, A0A554MW03)
  [amino-group carrier protein]-C-terminal-gamma-(L-lysyl)-L-glutamate + H2O = [amino-group carrier protein]-C-terminal-L-glutamate + L-lysine [RHEA:48684]
  [amino-group carrier protein]-C-terminal-gamma-(L-ornithyl)-L-glutamate + H2O = [amino-group carrier protein]-C-terminal-L-glutamate + L-ornithine [RHEA:52676]
